Tetrahydrofolate biosynthesis in Cyphellophora attinorum

Class: Cofactor biosynthesis. Proteins placed by automatic annotation (unreviewed entries).

Sub-pathway: 4-aminobenzoate from chorismate
Step 1 of 2: aminodeoxychorismate synthase (EC 2.6.1.85). Genes: AB675_9381 (A0A0N1NZK9)
  chorismate + L-glutamine = 4-amino-4-deoxychorismate + L-glutamate [RHEA:11672]

Sub-pathway: 7,8-dihydrofolate from 2-amino-4-hydroxy-6-hydroxymethyl-7,8-dihydropteridine diphosphate and 4-aminobenzoate
Step 1 of 2: dihydropteroate synthase (EC 2.5.1.15); 2-amino-4-hydroxy-6-hydroxymethyldihydropteridine diphosphokinase (EC 2.7.6.3); dihydroneopterin aldolase (EC 4.1.2.25). Genes: AB675_11737 (A0A0N1NW60)
  (7,8-dihydropterin-6-yl)methyl diphosphate + 4-aminobenzoate = 7,8-dihydropteroate + diphosphate [RHEA:19949]
  6-hydroxymethyl-7,8-dihydropterin + ATP = (7,8-dihydropterin-6-yl)methyl diphosphate + AMP + H(+) [RHEA:11412]
  7,8-dihydroneopterin = 6-hydroxymethyl-7,8-dihydropterin + glycolaldehyde [RHEA:10540]

Not placed at a step:
Other members. Genes: AB675_11373 (A0A0N0NM75)
